Folate biosynthesis in Horticoccus luteus KSB-15

Genome GCF_019464535.1 (Verrucomicrobiota); 7 of 9 orthologous groups present.

- FolE2, GTP cyclohydrolase II (COG1469; EC 3.5.4.16): K0B96_RS13065 (WP_220161330.1, 326 aa)
- NIF3, GTP cyclohydrolase II (COG0327; EC 3.5.4.16): K0B96_RS10215 (WP_220160803.1, 250 aa)
- FolB, Dihydroneopterin aldolase (COG1539; EC 4.1.2.25): K0B96_RS14580 (WP_220161615.1, 124 aa)
- FolK, 7,8-dihydro-6-hydroxymethylpterin-pyrophosphokinase (COG0801; EC 2.7.6.3): K0B96_RS14585 (WP_220161616.1, 166 aa)
- FolP, Dihydropteroate synthase (COG0294; EC 2.5.1.15): K0B96_RS14575 (WP_220161614.1, 320 aa)
- FolC, Folylpolyglutamate synthase/Dihydrofolate synthase (COG0285; EC 6.3.2.12;EC 6.3.2.17): K0B96_RS05930 (WP_220164921.1, 433 aa)
- FolA, Dihydrofolate reductase (COG0262; EC 1.5.1.3): K0B96_RS03125 (WP_220163736.1, 162 aa), K0B96_RS05600 (WP_220164772.1, 223 aa)
Not found in this genome: FolE (COG0302), PhoA (COG1785)
